DTDP-L-rhamnose biosynthesis in Planktothrix rubescens CCAP 1459/22

Class: Carbohydrate biosynthesis. Proteins placed by automatic annotation (unreviewed entries).

Member: dTDP-4-dehydrorhamnose 3,5-epimerase (EC 5.1.3.13). Genes: rmlC (PLAN_160053, A0A6J7ZIM8), rfbC (PLAN_30319, A0A6J7ZL53)
  dTDP-4-dehydro-6-deoxy-alpha-D-glucose = dTDP-4-dehydro-beta-L-rhamnose [RHEA:16969]
Other members. Genes: rmlD (PLAN_160054, A0A6J7ZJ81), PLAN_30257 (A0A6J7ZKX1)
